Protein degradation > peptidase families > metallopeptidase activities > carboxypeptidase activities > M14 carboxypeptidase A
Arabidopsis thaliana, MapMan bin assignment (Mercator4 X4, Ensembl Plants 39)

Identifier: 19.5.5.7.1
Parent bin: Protein degradation > peptidase families > metallopeptidase activities > carboxypeptidase activities

Genes assigned to this bin (1):
- AT5G42320 (Zn-dependent exopeptidases superfamily protein)
